# Homologous recombination - Bacillus anthracis H9401
KEGG pathway bax03440
Organism: Bacillus anthracis H9401 (Prokaryotes > Bacteria > Bacilli > Bacillus)
The steps and any description are KEGG's general ones. This genome's genes are matched to them by orthology.
Class: Genetic Information Processing > Replication and repair

Homologous recombination (HR) is essential for the accurate repair of DNA double-strand breaks (DSBs), potentially lethal lesions. HR takes place in the late S-G2 phase of the cell cycle and involves the generation of a single-stranded region of DNA, followed by strand invasion, formation of a Holliday junction, DNA synthesis using the intact strand as a template, branch migration and resolution. It is investigated that RecA/Rad51 family proteins play a central role. The breast cancer susceptibility protein Brca2 and the RecQ helicase BLM (Bloom syndrome mutated) are tumor suppressors that maintain genome integrity, at least in part, through HR.

## Genes
H9401_4425: Exonuclease RecJ [K07462; EC 3.1.-.-]
H9401_2055: Single-strand binding protein [K03111]
H9401_5465: Single-stranded DNA-binding protein [K03111]
H9401_0004: DNA replication and repair protein RecF [K03629]
H9401_4314: DNA repair protein recO [K03584]
H9401_0020: Recombination protein recR [K06187]
H9401_3730: Protein recA [K03553]
H9401_4610: DNA polymerase I [K02335; EC 2.7.7.7]
H9401_4437: Holliday junction ATP-dependent DNA helicase ruvA [K03550]
H9401_4436: Holliday junction ATP-dependent DNA helicase ruvB [K03551; EC 5.6.2.4]
H9401_3804: ATP-dependent DNA helicase RecG [K03655; EC 5.6.2.4]
H9401_4411: Exodeoxyribonuclease V alpha chain [K03581; EC 3.1.11.5]
H9401_4627: DNA polymerase III, alpha subunit [K02337; EC 2.7.7.7]
H9401_3767: DNA polymerase III polC-type [K03763; EC 2.7.7.7]
H9401_0002: DNA polymerase III, beta subunit [K02338; EC 2.7.7.7]
H9401_2556: DNA polymerase III, beta subunit [K02338; EC 2.7.7.7]
H9401_0018: DNA polymerase III, gamma and tau subunits [K02343; EC 2.7.7.7]
H9401_4339: DNA polymerase III, delta subunit [K02340; EC 2.7.7.7]
H9401_0026: DNA polymerase III, delta prime subunit [K02341; EC 2.7.7.7]
H9401_3491: DNA polymerase III alpha subunit [K02342; EC 2.7.7.7]
H9401_3817: Primosomal protein N` [K04066; EC 5.6.2.4]
